One subsystem of AGORA2 Shuttleworthia satelles DSM 14600, a genome-scale metabolic model of Shuttleworthia satelles DSM 14600, version 2.01: 149 reactions and 15 genes (part 1 of 2).

1. 14-methyl-hexa-decanoyl-ACP[acyl-carrier-protein] transferase, EC 2.3.1.180
   14-methyl-hexa-decanoyl-ACP + CoA <=> acyl carrier protein + fa12coa,Anteiso-C17:0 CoA Anteisoheptadecanoyl-CoA  (cytosol)
   Genes: GCWU000342_RS01230
   MetaNetX MNXR53361

2. 2-methylbutanoyl-CoA[acyl-carrier-protein] transferase, EC 2.3.1.180
   2-methylbutanoyl-CoA(4-) + acyl carrier protein <=> 2-methylbutanoyl-ACP,2-methylbutyryl-ACP + CoA  (cytosol)
   Genes: GCWU000342_RS01230
   MetaNetX MNXR53357

3. 12-methyl-tetra-decanoyl-ACP[acyl-carrier-protein] transferase, EC 2.3.1.180
   12-methyl-tetra-decanoyl-ACP + CoA <=> acyl carrier protein + fa4coa,Anteiso-C15:0 CoA Anteisopentadecanoyl-CoA  (cytosol)
   Genes: GCWU000342_RS01230
   MetaNetX MNXR53360

4. 2-methylpropionyl-CoA[acyl-carrier-protein] transferase, EC 2.3.1.180
   acyl carrier protein + isobutyryl-CoA(4-) <=> 2-methylpropionyl-ACP,isobutyryl-ACP + CoA  (cytosol)
   Genes: GCWU000342_RS01230
   MetaNetX MNXR53359

5. 14-methyl-pentadecanoyl-ACP[acyl-carrier-protein] transferase, EC 2.3.1.180
   14-methyl-pentadecanoyl-ACP + CoA <=> acyl carrier protein + fa6coa,Iso-C16:0 CoA Isohexadecanoyl-CoA  (cytosol)
   Genes: GCWU000342_RS01230
   MetaNetX MNXR53365

6. 15-methyl-hexa-decanoyl-ACP[acyl-carrier-protein] transferase, EC 2.3.1.180
   15-methyl-hexa-decanoyl-ACP + CoA <=> acyl carrier protein + fa11coa, Iso-C17:0 CoA Isoheptadecanoyl-CoA  (cytosol)
   Genes: GCWU000342_RS01230
   MetaNetX MNXR53363

7. 13-methyl-tetra-decanoyl-ACP[acyl-carrier-protein] transferase, EC 2.3.1.180
   13-methyl-tetra-decanoyl-ACP + CoA <=> acyl carrier protein + fa3coa,Iso-C15:0 CoA Isopentadecanoyl-CoA  (cytosol)
   Genes: GCWU000342_RS01230
   MetaNetX MNXR53362

8. 12-methyl-tridecanoyl-ACP[acyl-carrier-protein] transferase, EC 2.3.1.180
   12-methyl-tridecanoyl-ACP + CoA <=> acyl carrier protein + fa1coa,Iso-C14:0 CoA Isotetradecanoyl-CoA  (cytosol)
   Genes: GCWU000342_RS01230
   MetaNetX MNXR53364

9. 3-methylbutanoyl-CoA[acyl-carrier-protein] transferase, EC 2.3.1.180
   acyl carrier protein + Isovaleryl-CoA <=> 3-methylbutanoyl-ACP,isovaleryl-ACP + CoA  (cytosol)
   Genes: GCWU000342_RS01230
   MetaNetX MNXR53358

10. hexadecanoyl-ACP[acyl-carrier-protein] transferase, EC 2.3.1.180
   CoA + Palmitoyl-ACP (n-C16:0ACP) <=> acyl carrier protein + Palmitoyl-CoA (n-C16:0CoA)  (cytosol)
   Genes: GCWU000342_RS01230
   MetaNetX MNXR78083

11. stearyl-ACP[acyl-carrier-protein] transferase, EC 2.3.1.180
   CoA + Octadecanoyl-ACP (n-C18:0ACP) <=> acyl carrier protein + Stearoyl-CoA (n-C18:0CoA)  (cytosol)
   Genes: GCWU000342_RS01230
   MetaNetX MNXR53368

12. tetradecanoyl-ACP[acyl-carrier-protein] transferase, EC 2.3.1.180
   CoA + Myristoyl-ACP (n-C14:0ACP) <=> acyl carrier protein + Tetradecanoyl-CoA (n-C14:0CoA)  (cytosol)
   Genes: GCWU000342_RS01230
   MetaNetX MNXR53366

13. myristoyl-1-acylglycerol-3-phosphate O-acyltransferase, EC 2.3.1.51
   1-tetradecanoyl-sn-glycerol 3-phosphate + Tetradecanoyl-CoA (n-C14:0CoA) => CoA + 1,2-ditetradecanoyl-sn-glycerol 3-phosphate  (cytosol)
   Genes: GCWU000342_RS07330
   MetaNetX MNXR94333

14. CDP-diacylglycerol synthetase (n-C14:0), EC 2.7.7.41
   CTP + H+ + 1,2-ditetradecanoyl-sn-glycerol 3-phosphate => CDP-1,2-ditetradecanoylglycerol + Diphosphate  (cytosol)
   Genes: GCWU000342_RS05420
   MetaNetX MNXR82152

15. Phosphatidylglycerol synthase (n-C14:0), EC 2.7.8.5
   CDP-1,2-ditetradecanoylglycerol + Glycerol 3-phosphate => CMP + H+ + Phosphatidylglycerophosphate (ditetradecanoyl, n-C14:0)  (cytosol)
   Genes: GCWU000342_RS04990
   MetaNetX MNXR69693

16. phosphatidylglycerol phosphate phosphatase (n-C14:0), EC 3.1.3.27
   H2O + Phosphatidylglycerophosphate (ditetradecanoyl, n-C14:0) => Phosphatidylglycerol (ditetradecanoyl, n-C14:0) + phosphate  (cytosol)
   Genes: GCWU000342_RS01895
   MetaNetX MNXR94243

17. myristoyl-cardiolipin synthase, EC 2.7.8.-
   2 Phosphatidylglycerol (ditetradecanoyl, n-C14:0) <=> cardiolipin (tetratetradecanoyl, n-C14:0) + Glycerol  (cytosol)
   Genes: GCWU000342_RS06480 or GCWU000342_RS06490 or GCWU000342_RS06410
   MetaNetX MNXR94338

18. palmitoyl-cardiolipin synthase, EC 2.7.8.-
   2 Phosphatidylglycerol (dihexadecanoyl, n-C16:0) <=> cardiolipin (tetrahexadecanoyl, n-C16:0) + Glycerol  (cytosol)
   Genes: GCWU000342_RS06480 or GCWU000342_RS06490 or GCWU000342_RS06410
   MetaNetX MNXR80553

19. stearoyl-cardiolipin synthase, EC 2.7.8.-
   2 Phosphatidylglycerol (dioctadecanoyl, n-C18:0) <=> cardiolipin (tetraoctadecanoyl, n-C18:0) + Glycerol  (cytosol)
   Genes: GCWU000342_RS06410 or GCWU000342_RS06480 or GCWU000342_RS06490
   MetaNetX MNXR80555

20. anteisopentadecanoyl-cardiolipin synthase, EC 2.7.8.-
   2 Phosphatidylglycerol (12-methyl-tetradecanoyl, anteiso-C15) <=> cardiolipin (12-methyl-tetradecanoyl, anteiso-C15) + Glycerol  (cytosol)
   Genes: GCWU000342_RS06480 or GCWU000342_RS06490 or GCWU000342_RS06410
   MetaNetX MNXR80560

21. anteisoheptadecanoyl-cardiolipin synthase, EC 2.7.8.-
   2 Phosphatidylglycerol (14-methyl-hexadecanoyl, anteiso-C17) <=> cardiolipin (14-methyl-hexadecanoyl, anteiso-C17) + Glycerol  (cytosol)
   Genes: GCWU000342_RS06410 or GCWU000342_RS06480 or GCWU000342_RS06490
   MetaNetX MNXR80557

22. isotetradecanoyl-cardiolipin synthase, EC 2.7.8.-
   2 Phosphatidylglycerol (12-methyltridecanoyl, iso-C14) <=> cardiolipin (12-methyl-tridecanoyl, iso-C14) + Glycerol  (cytosol)
   Genes: GCWU000342_RS06410 or GCWU000342_RS06480 or GCWU000342_RS06490
   MetaNetX MNXR80558

23. isopentadecanoyl-cardiolipin synthase, EC 2.7.8.-
   2 Phosphatidylglycerol (13-methyltetradecanoyl, iso-C15) <=> cardiolipin (13-methyl-tetradecanoyl, iso-C15) + Glycerol  (cytosol)
   Genes: GCWU000342_RS06490 or GCWU000342_RS06480 or GCWU000342_RS06410
   MetaNetX MNXR80559

24. isohexadecanoyl-cardiolipin synthase, EC 2.7.8.-
   2 Phosphatidylglycerol (14-methylpentadecanoyl, iso-C16) <=> cardiolipin (14-methyl-pentadecanoyl, iso-C16) + Glycerol  (cytosol)
   Genes: GCWU000342_RS06410 or GCWU000342_RS06480 or GCWU000342_RS06490
   MetaNetX MNXR80561

25. isoheptadecanoyl-cardiolipin synthase, EC 2.7.8.-
   2 Phosphatidylglycerol (15-methyl-hexadecanoyl, iso-C17) <=> cardiolipin (15-methyl-hexadecanoyl, iso-C17) + Glycerol  (cytosol)
   Genes: GCWU000342_RS06410 or GCWU000342_RS06480 or GCWU000342_RS06490
   MetaNetX MNXR80556

26. Glycerol Kinase, EC 2.7.1.30
   ATP + Glycerol => ADP + Glycerol 3-phosphate + H+  (cytosol)
   Genes: GCWU000342_RS06875
   Rhea 21647; KEGG R00847; MetaNetX MNXR100348

27. glycerol-3-phosphate acyltransferase (C12:0), EC 2.3.1.15
   Dodecanoyl-ACP (n-C12:0ACP) + Glycerol 3-phosphate => 1-acyl-sn-glycerol 3-phosphate(2-) + acyl carrier protein  (cytosol)
   Genes: GCWU000342_RS04560 and GCWU000342_RS04440
   MetaNetX MNXR55513

28. 1-tetradecanoyl-sn-glycerol 3-phosphate O-acyltransferase (n-C12:0), EC 2.3.1.51
   1-acyl-sn-glycerol 3-phosphate(2-) + Dodecanoyl-ACP (n-C12:0ACP) => acyl carrier protein + 1,2-didodecanoyl-sn-glycerol 3-phosphate  (cytosol)
   Genes: GCWU000342_RS07330
   MetaNetX MNXR68311

29. CDP-diacylglycerol synthetase (n-C12:0), EC 2.7.7.41
   CTP + H+ + 1,2-didodecanoyl-sn-glycerol 3-phosphate => CDP-1,2-didodecanoylglycerol + Diphosphate  (cytosol)
   Genes: GCWU000342_RS05420
   MetaNetX MNXR68647

30. Phosphatidylglycerol synthase (n-C12:0), EC 2.7.8.5
   CDP-1,2-didodecanoylglycerol + Glycerol 3-phosphate => CMP + H+ + Phosphatidylglycerophosphate (didodecanoyl, n-C12:0)  (cytosol)
   Genes: GCWU000342_RS04990
   MetaNetX MNXR69692

31. phosphatidylglycerol phosphate phosphatase (n-C14:0), EC 3.1.3.27
   H2O + Phosphatidylglycerophosphate (didodecanoyl, n-C12:0) => Phosphatidylglycerol (didodecanoyl, n-C12:0) + phosphate  (cytosol)
   Genes: GCWU000342_RS01895
   MetaNetX MNXR69680

32. Lysophospholipase L1 (2-acylglycerophosphotidate, n-C12:0), EC 3.1.1.5
   1-acyl-sn-glycerol 3-phosphate(2-) + H2O => laurate + Glycerol 3-phosphate + H+  (cytosol)
   Genes: GCWU000342_RS05805 or GCWU000342_RS03755
   MetaNetX MNXR3269

33. glycerol-3-phosphate acyltransferase (C14:0), EC 2.3.1.15
   Glycerol 3-phosphate + Myristoyl-ACP (n-C14:0ACP) => 1-tetradecanoyl-sn-glycerol 3-phosphate + acyl carrier protein  (cytosol)
   Genes: GCWU000342_RS04440 and GCWU000342_RS04560
   MetaNetX MNXR69065

34. 1-tetradecanoyl-sn-glycerol 3-phosphate O-acyltransferase (n-C14:0), EC 2.3.1.51
   1-tetradecanoyl-sn-glycerol 3-phosphate + Myristoyl-ACP (n-C14:0ACP) => acyl carrier protein + 1,2-ditetradecanoyl-sn-glycerol 3-phosphate  (cytosol)
   Genes: GCWU000342_RS07330
   MetaNetX MNXR81582

35. Lysophospholipase L1 (2-acylglycerophosphotidate, n-C14:0), EC 3.1.1.5
   1-tetradecanoyl-sn-glycerol 3-phosphate + H2O => Glycerol 3-phosphate + H+ + tetradecanoate (n-C14:0)  (cytosol)
   Genes: GCWU000342_RS05805 or GCWU000342_RS03755
   MetaNetX MNXR3270

36. glycerol-3-phosphate acyltransferase (C14:1), EC 2.3.1.15
   Glycerol 3-phosphate + cis-tetradec-7-enoyl-[acyl-carrier protein] (n-C14:1) => 1-tetradec-7-enoyl-sn-glycerol 3-phosphate + acyl carrier protein  (cytosol)
   Genes: GCWU000342_RS04560 and GCWU000342_RS04440
   MetaNetX MNXR69066

37. 1-tetradec-7-enoyl-sn-glycerol 3-phosphate O-acyltransferase (n-C14:1), EC 2.3.1.51
   1-tetradec-7-enoyl-sn-glycerol 3-phosphate + cis-tetradec-7-enoyl-[acyl-carrier protein] (n-C14:1) => acyl carrier protein + 1,2-ditetradec-7-enoyl-sn-glycerol 3-phosphate  (cytosol)
   Genes: GCWU000342_RS07330
   MetaNetX MNXR68313

38. CDP-diacylglycerol synthetase (n-C14:1), EC 2.7.7.41
   CTP + H+ + 1,2-ditetradec-7-enoyl-sn-glycerol 3-phosphate => CDP-1,2-ditetradec-7-enoylglycerol + Diphosphate  (cytosol)
   Genes: GCWU000342_RS05420
   MetaNetX MNXR68649

39. Phosphatidylglycerol synthase (n-C14:1), EC 2.7.8.5
   CDP-1,2-ditetradec-7-enoylglycerol + Glycerol 3-phosphate => CMP + H+ + Phosphatidylglycerophosphate (ditetradec-7-enoyl, n-C14:1)  (cytosol)
   Genes: GCWU000342_RS04990
   MetaNetX MNXR69694

40. phosphatidylglycerol phosphate phosphatase (n-C14:1), EC 3.1.3.27
   H2O + Phosphatidylglycerophosphate (ditetradec-7-enoyl, n-C14:1) => Phosphatidylglycerol (ditetradec-7-enoyl, n-C14:1) + phosphate  (cytosol)
   Genes: GCWU000342_RS01895
   MetaNetX MNXR94244

41. Lysophospholipase L1 (2-acylglycerophosphotidate, n-C14:1), EC 3.1.1.5
   1-tetradec-7-enoyl-sn-glycerol 3-phosphate + H2O => Glycerol 3-phosphate + H+ + tetradecenoate (n-C14:1)  (cytosol)
   Genes: GCWU000342_RS05805 or GCWU000342_RS03755
   MetaNetX MNXR69333

42. glycerol-3-phosphate acyltransferase (C16:0), EC 2.3.1.15
   Glycerol 3-phosphate + Palmitoyl-ACP (n-C16:0ACP) => 1-hexadecanoyl-sn-glycerol 3-phosphate + acyl carrier protein  (cytosol)
   Genes: GCWU000342_RS04440 and GCWU000342_RS04560
   MetaNetX MNXR69067

43. palmitoyl-1-acylglycerol-3-phosphate O-acyltransferase, EC 2.3.1.51
   1-hexadecanoyl-sn-glycerol 3-phosphate + Palmitoyl-CoA (n-C16:0CoA) => CoA + 1,2-dihexadecanoyl-sn-glycerol 3-phosphate  (cytosol)
   Genes: GCWU000342_RS07330
   MetaNetX MNXR94332

44. CDP-diacylglycerol synthetase (n-C16:0), EC 2.7.7.41
   CTP + H+ + 1,2-dihexadecanoyl-sn-glycerol 3-phosphate => CDP-1,2-dihexadecanoylglycerol + Diphosphate  (cytosol)
   Genes: GCWU000342_RS05420
   MetaNetX MNXR82153

45. Phosphatidylglycerol synthase (n-C16:0), EC 2.7.8.5
   CDP-1,2-dihexadecanoylglycerol + Glycerol 3-phosphate => CMP + H+ + Phosphatidylglycerophosphate (dihexadecanoyl, n-C16:0)  (cytosol)
   Genes: GCWU000342_RS04990
   MetaNetX MNXR69695

46. phosphatidylglycerol phosphate phosphatase (n-C16:0), EC 3.1.3.27
   H2O + Phosphatidylglycerophosphate (dihexadecanoyl, n-C16:0) => Phosphatidylglycerol (dihexadecanoyl, n-C16:0) + phosphate  (cytosol)
   Genes: GCWU000342_RS01895
   MetaNetX MNXR69683

47. 1-hexadecanoyl-sn-glycerol 3-phosphate O-acyltransferase (n-C16:0), EC 2.3.1.51
   1-hexadecanoyl-sn-glycerol 3-phosphate + Palmitoyl-ACP (n-C16:0ACP) => acyl carrier protein + 1,2-dihexadecanoyl-sn-glycerol 3-phosphate  (cytosol)
   Genes: GCWU000342_RS07330
   MetaNetX MNXR81583

48. Lysophospholipase L1 (2-acylglycerophosphotidate, n-C16:0), EC 3.1.1.5
   1-hexadecanoyl-sn-glycerol 3-phosphate + H2O => Glycerol 3-phosphate + H+ + Hexadecanoate (n-C16:0)  (cytosol)
   Genes: GCWU000342_RS05805 or GCWU000342_RS03755
   MetaNetX MNXR69334

49. glycerol-3-phosphate acyltransferase (C16:1), EC 2.3.1.15
   Glycerol 3-phosphate + cis-hexadec-9-enoyl-[acyl-carrier protein] (n-C16:1) => 1-hexadec-9-enoyl-sn-glycerol 3-phosphate + acyl carrier protein  (cytosol)
   Genes: GCWU000342_RS04560 and GCWU000342_RS04440
   MetaNetX MNXR82925

50. 1-hexadec-7-enoyl-sn-glycerol 3-phosphate O-acyltransferase (n-C16:1), EC 2.3.1.51
   1-hexadec-9-enoyl-sn-glycerol 3-phosphate + cis-hexadec-9-enoyl-[acyl-carrier protein] (n-C16:1) => acyl carrier protein + 1,2-dihexadec-9-enoyl-sn-glycerol 3-phosphate  (cytosol)
   Genes: GCWU000342_RS07330
   MetaNetX MNXR81585

51. CDP-diacylglycerol synthetase (n-C16:1), EC 2.7.7.41
   CTP + H+ + 1,2-dihexadec-9-enoyl-sn-glycerol 3-phosphate => CDP-1,2-dihexadec-9-enoylglycerol + Diphosphate  (cytosol)
   Genes: GCWU000342_RS05420
   MetaNetX MNXR68652

52. Phosphatidylglycerol synthase (n-C16:1), EC 2.7.8.5
   CDP-1,2-dihexadec-9-enoylglycerol + Glycerol 3-phosphate => CMP + H+ + Phosphatidylglycerophosphate (dihexadec-9-enoyl, n-C16:1)  (cytosol)
   Genes: GCWU000342_RS04990
   MetaNetX MNXR69697

53. phosphatidylglycerol phosphate phosphatase (n-C16:1), EC 3.1.3.27
   H2O + Phosphatidylglycerophosphate (dihexadec-9-enoyl, n-C16:1) => Phosphatidylglycerol (dihexadec-9-enoyl, n-C16:1) + phosphate  (cytosol)
   Genes: GCWU000342_RS01895
   MetaNetX MNXR69685

54. Lysophospholipase L1 (2-acylglycerophosphotidate, n-C16:1), EC 3.1.1.5
   1-hexadec-9-enoyl-sn-glycerol 3-phosphate + H2O => Glycerol 3-phosphate + H+ + Hexadecenoate (n-C16:1)  (cytosol)
   Genes: GCWU000342_RS05805 or GCWU000342_RS03755
   MetaNetX MNXR80380

55. glycerol-3-phosphate acyltransferase (C18:0), EC 2.3.1.15
   Glycerol 3-phosphate + Octadecanoyl-ACP (n-C18:0ACP) => 1-octadecanoyl-sn-glycerol 3-phosphate + acyl carrier protein  (cytosol)
   Genes: GCWU000342_RS04560 and GCWU000342_RS04440
   MetaNetX MNXR82926

56. stearoyl-1-acylglycerol-3-phosphate O-acyltransferase, EC 2.3.1.51
   1-octadecanoyl-sn-glycerol 3-phosphate + Stearoyl-CoA (n-C18:0CoA) => CoA + 1,2-dioctadecanoyl-sn-glycerol 3-phosphate  (cytosol)
   Genes: GCWU000342_RS07330
   MetaNetX MNXR94334

57. CDP-diacylglycerol synthetase (n-C18:0), EC 2.7.7.41
   CTP + H+ + 1,2-dioctadecanoyl-sn-glycerol 3-phosphate => CDP-1,2-dioctadecanoylglycerol + Diphosphate  (cytosol)
   Genes: GCWU000342_RS05420
   MetaNetX MNXR82154

58. Phosphatidylglycerol synthase (n-C18:0), EC 2.7.8.5
   CDP-1,2-dioctadecanoylglycerol + Glycerol 3-phosphate => CMP + H+ + Phosphatidylglycerophosphate (dioctadecanoyl, n-C18:0)  (cytosol)
   Genes: GCWU000342_RS04990
   MetaNetX MNXR69698

59. phosphatidylglycerol phosphate phosphatase (n-C18:0), EC 3.1.3.27
   H2O + Phosphatidylglycerophosphate (dioctadecanoyl, n-C18:0) => Phosphatidylglycerol (dioctadecanoyl, n-C18:0) + phosphate  (cytosol)
   Genes: GCWU000342_RS01895
   MetaNetX MNXR69686

60. Phosphatidylserine syntase (n-C18:0), EC 2.7.8.8
   CDP-1,2-dioctadecanoylglycerol + L-serine => CMP + H+ + phosphatidylserine (dioctadecanoyl, n-C18:0)  (cytosol)
   MetaNetX MNXR69817

61. Phosphatidylserine decarboxylase (n-C18:0), EC 4.1.1.65
   H+ + phosphatidylserine (dioctadecanoyl, n-C18:0) => CO2 + phosphatidylethanolamine (dioctadecanoyl, n-C18:0)  (cytosol)
   MetaNetX MNXR69806

62. 1-octadecanoyl-sn-glycerol 3-phosphate O-acyltransferase (n-C18:0), EC 2.3.1.51
   1-octadecanoyl-sn-glycerol 3-phosphate + Octadecanoyl-ACP (n-C18:0ACP) => acyl carrier protein + 1,2-dioctadecanoyl-sn-glycerol 3-phosphate  (cytosol)
   Genes: GCWU000342_RS07330
   MetaNetX MNXR81586

63. Lysophospholipase L1 (2-acylglycerophosphotidate, n-C18:0), EC 3.1.1.5
   1-octadecanoyl-sn-glycerol 3-phosphate + H2O => Glycerol 3-phosphate + H+ + octadecanoate (n-C18:0)  (cytosol)
   Genes: GCWU000342_RS05805 or GCWU000342_RS03755
   MetaNetX MNXR69336

64. glycerol-3-phosphate acyltransferase (C18:1), EC 2.3.1.15
   Glycerol 3-phosphate + cis-octadec-11-enoyl-[acyl-carrier protein] (n-C18:1) => 1-octadec-11-enoyl-sn-glycerol 3-phosphate + acyl carrier protein  (cytosol)
   Genes: GCWU000342_RS04440 and GCWU000342_RS04560
   MetaNetX MNXR82928

65. 1-octadec-7-enoyl-sn-glycerol 3-phosphate O-acyltransferase (n-C18:1), EC 2.3.1.51
   1-octadec-11-enoyl-sn-glycerol 3-phosphate + cis-octadec-11-enoyl-[acyl-carrier protein] (n-C18:1) => acyl carrier protein + 1,2-dioctadec-11-enoyl-sn-glycerol 3-phosphate  (cytosol)
   Genes: GCWU000342_RS07330
   MetaNetX MNXR81588

66. CDP-diacylglycerol synthetase (n-C18:1), EC 2.7.7.41
   CTP + H+ + 1,2-dioctadec-11-enoyl-sn-glycerol 3-phosphate => CDP-1,2-dioctadec-11-enoylglycerol + Diphosphate  (cytosol)
   Genes: GCWU000342_RS05420
   MetaNetX MNXR68654

67. Phosphatidylglycerol synthase (n-C18:1), EC 2.7.8.5
   CDP-1,2-dioctadec-11-enoylglycerol + Glycerol 3-phosphate => CMP + H+ + Phosphatidylglycerophosphate (dioctadec-11-enoyl, n-C18:1)  (cytosol)
   Genes: GCWU000342_RS04990
   MetaNetX MNXR69699

68. phosphatidylglycerol phosphate phosphatase (n-C18:1), EC 3.1.3.27
   H2O + Phosphatidylglycerophosphate (dioctadec-11-enoyl, n-C18:1) => Phosphatidylglycerol (dioctadec-11-enoyl, n-C18:1) + phosphate  (cytosol)
   Genes: GCWU000342_RS01895
   MetaNetX MNXR69687

69. Lysophospholipase L1 (2-acylglycerophosphotidate, n-C18:1), EC 3.1.1.5
   1-octadec-11-enoyl-sn-glycerol 3-phosphate + H2O => Glycerol 3-phosphate + H+ + octadecenoate (n-C18:1)  (cytosol)
   Genes: GCWU000342_RS05805 or GCWU000342_RS03755
   MetaNetX MNXR69337

70. anteisopentadecanoyl-glycerol-3-phosphate O-acyltransferase, EC 2.3.1.15
   fa4coa,Anteiso-C15:0 CoA Anteisopentadecanoyl-CoA + Glycerol 3-phosphate + H+ => 1-anteisopentadecanoyl-sn-glycerol 3-phosphate (12-methyl-tetradecanoyl, anteiso-C15) + CoA  (cytosol)
   Genes: GCWU000342_RS04440 and GCWU000342_RS04560
   MetaNetX MNXR28666

71. anteisopentadecanoyl-1-acylglycerol-3-phosphate O-acyltransferase, EC 2.3.1.51
   1-anteisopentadecanoyl-sn-glycerol 3-phosphate (12-methyl-tetradecanoyl, anteiso-C15) + fa4coa,Anteiso-C15:0 CoA Anteisopentadecanoyl-CoA => CoA + H+ + 1,2-dianteisopentadecanoyl-sn-glycerol 3-phosphate (12-methyl-tetradecanoyl, anteiso-C15)  (cytosol)
   Genes: GCWU000342_RS07330
   MetaNetX MNXR28675

72. anteisopentadecanoyl-phosphatidate cytidylyltransferase, EC 2.7.7.41
   CTP + H+ + 1,2-dianteisopentadecanoyl-sn-glycerol 3-phosphate (12-methyl-tetradecanoyl, anteiso-C15) => CDP-1,2-dianteisopentadecanoylglycerol (12-methyl-tetradecanoyl, anteiso-C15) + Diphosphate  (cytosol)
   Genes: GCWU000342_RS05420
   MetaNetX MNXR80505

73. anteisopentadecanoyl-CDPdiacylglycerolsn-glycerol-3-phosphate 3-phosphatidyltransferase, EC 2.7.8.5
   CDP-1,2-dianteisopentadecanoylglycerol (12-methyl-tetradecanoyl, anteiso-C15) + Glycerol 3-phosphate => CMP + H+ + Phosphatidylglycerophosphate (12-methyl-tetradecanoyl, anteiso-C15)  (cytosol)
   Genes: GCWU000342_RS04990
   MetaNetX MNXR28720

74. anteisopentadecanoyl-Phosphatidylglycerophosphate phosphohydrolase, EC 3.1.3.27
   H2O + Phosphatidylglycerophosphate (12-methyl-tetradecanoyl, anteiso-C15) => Phosphatidylglycerol (12-methyl-tetradecanoyl, anteiso-C15) + phosphate  (cytosol)
   Genes: GCWU000342_RS01895
   MetaNetX MNXR28726

75. anteisoheptadecanoyl-glycerol-3-phosphate O-acyltransferase, EC 2.3.1.15
   fa12coa,Anteiso-C17:0 CoA Anteisoheptadecanoyl-CoA + Glycerol 3-phosphate => 1-anteisoheptadecanoyl-sn-glycerol 3-phosphate (14-methyl-hexadecanoyl, anteiso-C17) + CoA  (cytosol)
   Genes: GCWU000342_RS04440 and GCWU000342_RS04560
   MetaNetX MNXR28663

76. anteisoheptadecanoyl-1-acylglycerol-3-phosphate O-acyltransferase, EC 2.3.1.51
   1-anteisoheptadecanoyl-sn-glycerol 3-phosphate (14-methyl-hexadecanoyl, anteiso-C17) + fa12coa,Anteiso-C17:0 CoA Anteisoheptadecanoyl-CoA => CoA + 1,2-dianteisoheptadecanoyl-sn-glycerol 3-phosphate (14-methyl-hexadecanoyl, anteiso-C17)  (cytosol)
   Genes: GCWU000342_RS07330
   MetaNetX MNXR28671

77. anteisoheptadecanoyl-phosphatidate cytidylyltransferase, EC 2.7.7.41
   CTP + H+ + 1,2-dianteisoheptadecanoyl-sn-glycerol 3-phosphate (14-methyl-hexadecanoyl, anteiso-C17) => CDP-1,2-dianteisoheptadecanoylglycerol (14-methyl-hexadecanoyl, anteiso-C17) + Diphosphate  (cytosol)
   Genes: GCWU000342_RS05420
   MetaNetX MNXR80502

Subsystem: Glycerophospholipid metabolism